UDP-β-L-arabinose biosynthesis II (from β-L-arabinose)

Organism: Oryza sativa japonica
Source: OryzaCyc PMN 17 (computationally predicted pathway/genome database)

Reaction steps:
1. β-L-arabinopyranose + ATP => β-L-arabinose 1-phosphate + ADP + H+ (EC 2.7.1.46; L-ARABINOKINASE-RXN)
   enzyme: L-arabinokinase, encoded by Os06g0702500, Os02g0141300
2. H+ + β-L-arabinose 1-phosphate + UTP <=> UDP-β-L-arabinopyranose + pyrophosphate (EC 2.7.7.37; RXN-7401)
   no enzyme is linked to this step in the database

Genes (2): Os06g0702500, Os02g0141300

Identifier: PWY-82
Pathway class: UDP-sugar Biosynthesis
References: PMID 15326166

Summary:
Supporting evidence for this pathway in Oryza sativa Japonica Group: Enzyme(s) that catalyzes one or more of the key reactions in this pathway were predicted in Oryza sativa Japonica Group. Summary from MetaCyc: General Background L-Arabinose, the 4-epimer of D-xylose, is a monosaccharide found primarily in plants. It is mainly present in cell wall polymers such as pectic (rhamnogalacturonan I, rhamnogalacturonan II) and hemicellulosic (xylan, xyloglucan) components, as well as in the glycosyl-moieties of proteins such as arabinogalactan proteins and extensions [PMID 10517829, 10640355]. Although little is known of the incorporation of arabinose into these polymers or the contribution of the arabinosyl-substituents to the functions of the wall polymers, it has been demonstrated that arabinose-containing polymers are derived from UDP-L-arabinose, the activated sugar used by arabinosyltransferases. The formation of UDP-L-arabinose occurs via two routes: a) a salvage pathway leading to the formation of UDP-L-arabinose from free arabinose (this pathway), and b) a de novo synthesis route involving the epimerisation of UDP-D-xylose by a UDP-D-xylose 4-epimerase (UDP-β-L-arabinose biosynthesis I (from UDP-α-D-xylose)). In plants, the primary role of the sugar salvage pathways is presumed to be in the recycling of sugars derived from the turnover of macromolecules such as polysaccharides, galactolipids and proteoglycans, which have sugar components. Key Notes on the Enzymes: Numerous bacterial, fungal, and mammalian sugar kinase genes have been isolated and have led to the identification of three evolutionarily distinct gene families: hexokinase, ribokinase and galactokinase families. In plants, few enzymes of the galactokinase have been described: both galactokinase and arabinokinase activities have been reported in cell-free preparations from seedlings of Vigna radiata [PMID 14426659, 165743]; additionally, the Arabidopsis thaliana ARA1 gene encoding an arabinose kinase (its activity was detected in crude extracts) has been cloned. The formation of UDP-L-arabinose at the end of the salvage pathway is achieved by a UDP-L-arabinose pyrophosphorylase. An enzyme with such activity has been purified from pea sprouts. This enzyme (USP for 'UDP-sugar pyrophosphorylase') was shown to have a broad range of monosaccharide substrates [PMID 15326166]. Important Note: In cell wall the majority of arabinose is in a furanose, not pyranose, configuration.
